Histidine metabolism in Aliivibrio wodanis
Subsystem of EMBL GEMs Aliivibrio wodanis, a genome-scale metabolic model of Aliivibrio wodanis. It holds 15 reactions and 15 genes.
The model file names no subsystems; reactions are grouped by the subsystem or pathway that their identifiers have in BiGG, VMH, KEGG or MetaCyc, so a group may be only a fragment of its pathway.

1. Allantoate amidinohydrolase  reversible, EC 3.5.3.4
   Allantoate + H2O ⇌ (-)-Ureidoglycolate + Urea  (cytosol)

2. Phosphoribosylpyrophosphate synthetase, EC 2.7.6.1
   ATP + Alpha-D-Ribose 5-phosphate ⇌ AMP + H+ + 5-Phospho-alpha-D-ribose 1-diphosphate  (cytosol)
   Genes: AWOD_RS03875

3. ATP phosphoribosyltransferase, EC 2.4.2.17
   ATP + 5-Phospho-alpha-D-ribose 1-diphosphate → Diphosphate + 1-(5-Phosphoribosyl)-ATP  (cytosol)
   Genes: AWOD_RS05215

4. Phosphoribosyl-ATP pyrophosphatase, EC 3.6.1.31
   H2O + 1-(5-Phosphoribosyl)-ATP → H+ + Diphosphate + 1-(5-Phosphoribosyl)-AMP  (cytosol)
   Genes: AWOD_RS05255

5. Phosphoribosyl-AMP cyclohydrolase, EC 3.5.4.19
   H2O + 1-(5-Phosphoribosyl)-AMP → 1-(5-Phosphoribosyl)-5-[(5-phosphoribosylamino)methylideneamino]imidazole-4-carboxamide  (cytosol)
   Genes: AWOD_RS05255

6. 1-(5-phosphoribosyl)-5-[(5-phosphoribosylamino)methylideneamino)imidazole-4-carboxamide isomerase, EC 5.3.1.16
   1-(5-Phosphoribosyl)-5-[(5-phosphoribosylamino)methylideneamino]imidazole-4-carboxamide ⇌ 5-[(5-phospho-1-deoxyribulos-1-ylamino)methylideneamino]-1-(5-phosphoribosyl)imidazole-4-carboxamide  (cytosol)
   Genes: hisA

7. Imidazole-glycerol-3-phosphate synthase, EC 4.1.3.-
   L-Glutamine + 5-[(5-phospho-1-deoxyribulos-1-ylamino)methylideneamino]-1-(5-phosphoribosyl)imidazole-4-carboxamide → 5-Amino-1-(5-Phospho-D-ribosyl)imidazole-4-carboxamide + D-erythro-1-(Imidazol-4-yl)glycerol 3-phosphate + L-Glutamate + H+  (cytosol)
   Genes: hisH and hisF

8. Imidazoleglycerol-phosphate dehydratase, EC 4.2.1.19
   D-erythro-1-(Imidazol-4-yl)glycerol 3-phosphate → H2O + 3-(Imidazol-4-yl)-2-oxopropyl phosphate  (cytosol)
   Genes: AWOD_RS05230

9. Histidinol-phosphate transaminase, EC 2.6.1.9
   L-Glutamate + 3-(Imidazol-4-yl)-2-oxopropyl phosphate → 2-Oxoglutarate + L-Histidinol phosphate  (cytosol)
   Genes: AWOD_RS05225

10. Histidinol-phosphatase, EC 3.1.3.15
   H2O + L-Histidinol phosphate → L-Histidinol + Phosphate  (cytosol)
   Genes: AWOD_RS05230

11. Histidinol dehydrogenase, EC 1.1.1.23
   H2O + L-Histidinol + 2 NAD+ → 3 H+ + L-Histidine + 2 NADH  (cytosol)
   Genes: hisD

12. Histidase r, EC 4.3.1.3
   L-Histidine → Ammonium + Urocanate  (cytosol)
   Genes: AWOD_RS04300 or hutH

13. Urocanase, EC 4.2.1.49
   H2O + Urocanate → 4-Imidazolone-5-propanoate  (cytosol)
   Genes: AWOD_RS16335

14. Imidazolonepropionase, EC 3.5.2.7
   H2O + 4-Imidazolone-5-propanoate → H+ + N-Formimidoyl-L-glutamate  (cytosol)
   Genes: AWOD_RS07875 or AWOD_RS16345

15. Formimidoylglutamase, EC 3.5.3.8
   H+ + H2O + N-Formimidoyl-L-glutamate → L-Glutamate + Formamide  (cytosol)
   Genes: AWOD_RS16340

Genes: AWOD_RS05215, AWOD_RS16340, AWOD_RS04300, hutH, hisD, AWOD_RS05230, AWOD_RS05225, hisH, hisF, AWOD_RS07875, AWOD_RS16345, AWOD_RS05255, hisA, AWOD_RS03875, AWOD_RS16335